Glycosylphosphatidylinositol-anchor biosynthesis in Deefgea piscis

Class: Glycolipid biosynthesis. Proteins placed by automatic annotation (unreviewed entries).

Other members. Genes: HQN60_04605 (A0A6M8SMZ1)
